Pathway: Phenylalanine, tyrosine and tryptophan biosynthesis - Plasmodium adleri
KEGG pathway plag00400
Organism: Plasmodium adleri (Eukaryotes > Protists > Alveolates > Apicomplexans)
Projected from a reference pathway through KEGG orthologs, so not all of it need apply to this organism.
Class: Metabolism > Amino acid metabolism

[Reactions]
  5-O-(1-Carboxyvinyl)-3-phosphoshikimate => Chorismate. 5-O-(1-Carboxyvinyl)-3-phosphoshikimate <=> Chorismate + Orthophosphate (R01714, EC 4.2.3.5). Catalysed by chorismate synthase: PADL01_0621100 (39740845).
  Phenylpyruvate <=> L-Phenylalanine. L-Phenylalanine + 2-Oxoglutarate <=> Phenylpyruvate + L-Glutamate (R00694, EC 2.6.1.1). Catalysed by aspartate aminotransferase, mitochondrial: PADL01_0203300 (39739709).
  3-(4-Hydroxyphenyl)pyruvate <=> L-Tyrosine. L-Tyrosine + 2-Oxoglutarate <=> 3-(4-Hydroxyphenyl)pyruvate + L-Glutamate (R00734, EC 2.6.1.1). Catalysed by aspartate aminotransferase, mitochondrial: PADL01_0203300.
